Organism: Carpinus fangiana
Source: MapMan bin assignment (PLAZA 5.0)

Dehydrogenase (1):
Cfa007989

Delta-1-pyrroline-5-carboxylate dehydrogenase (1):
Cfa018980

MapMan bin: Amino acid metabolism > degradation > proline
Identifier: 4.2.3
Parent bin: Amino acid metabolism > degradation
Child terms with annotated genes: Amino acid metabolism > degradation > proline > proline dehydrogenase (1); Amino acid metabolism > degradation > proline > delta-1-pyrroline-5-carboxylate dehydrogenase (1)
